A KEGG organism pathway
Organism: Leifsonia sp. PS1209 (Prokaryotes > Bacteria > Actinomycetota > Leifsonia)
The steps and any description are KEGG's general ones. This genome's genes are matched to them by orthology.
Only part of this genome's gene assignments is listed here.

Reactions
1-Acyl-sn-glycerol 3-phosphate => Phosphatidate. Phosphatidate + CoA <=> 1-Acyl-sn-glycerol 3-phosphate + Acyl-CoA (R02241, EC 2.3.1.51). Catalysed by 1-acyl-sn-glycerol-3-phosphate acyltransferase: HF024_08305, HF024_11665.
sn-Glycerol 3-phosphate => Glycerol. sn-Glycerol 3-phosphate + H2O <=> Glycerol + Orthophosphate (R00841, EC 3.1.3.21). Catalysed by glycerol-1-phosphatase: HF024_01180.
Glycerol => sn-Glycerol 3-phosphate. ATP + Glycerol <=> ADP + sn-Glycerol 3-phosphate (R00847, EC 2.7.1.30). Catalysed by glycerol kinase: glpK (HF024_04810).
Digalactosyl-diacylglycerol => 1,2-Diacyl-3-beta-D-galactosyl-sn-glycerol. Digalactosyl-diacylglycerol + H2O <=> 1,2-Diacyl-3-beta-D-galactosyl-sn-glycerol + D-Galactose (R04470, EC 3.2.1.22). Catalysed by alpha-galactosidase: melA (HF024_02035); alpha-galactosidase: HF024_03470, HF024_03475.
Glycerone => Glycerone phosphate. Phosphoenolpyruvate + Glycerone <=> Pyruvate + Glycerone phosphate (R01012, EC 2.7.1.121). Catalysed by phosphoenolpyruvate---glycerone phosphotransferase subunit DhaK: dhaK (HF024_11440); phosphoenolpyruvate---glycerone phosphotransferase subunit DhaL: dhaL (HF024_11435); phosphoenolpyruvate---glycerone phosphotransferase subunit DhaM: dhaM (HF024_11430).
D-Glyceraldehyde <=> D-Glycerate. D-Glyceraldehyde + NAD+ + H2O <=> D-Glycerate + NADH + H+ (R01752, EC 1.2.1.3). Catalysed by aldehyde dehydrogenase (NAD+): HF024_07240.
D-Glycerate => 2-Phospho-D-glycerate. D-Glycerate + ATP <=> 2-Phospho-D-glycerate + ADP (R08572, EC 2.7.1.165). Catalysed by glycerate 2-kinase: HF024_18335.
Glycerol <=> D-Glyceraldehyde. Glycerol + NADP+ <=> D-Glyceraldehyde + NADPH + H+ (R01041, EC 1.1.1.2). Catalysed by alcohol dehydrogenase (NADP+): HF024_18650.

The pathway described above: Glycerolipid metabolism - Leifsonia sp. PS1209
KEGG pathway leif00561
Class: Metabolism > Lipid metabolism
